Organism: Brachybacterium muris UCD-AY4. Proteins placed by automatic annotation (unreviewed entries).

Sub-pathway: phenylpyruvate from prephenate
Step 1 of 1: prephenate dehydratase (EC 4.2.1.51). Genes: pheA (D641_0107050, A0A022KY03)
  prephenate + H(+) = 3-phenylpyruvate + CO2 + H2O [RHEA:21648]

Pathway: L-phenylalanine biosynthesis (amino-acid biosynthesis) in Brachybacterium muris UCD-AY4.
